FAD biosynthesis in Marinigracilibium pacificum

Class: Cofactor biosynthesis. Proteins placed by automatic annotation (unreviewed entries).

Sub-pathway: FAD from FMN
Step 1 of 1: FAD synthase (EC 2.7.7.2); riboflavin kinase (EC 2.7.1.26). Genes: HH304_06295 (A0A848J0J8)
  FMN + ATP + H(+) = FAD + diphosphate [RHEA:17237]
  riboflavin + ATP = FMN + ADP + H(+) [RHEA:14357]
